Nucleotide metabolism > deoxynucleotides > catabolism > deoxyguanidine triphosphatase (VEN4)
Saccharum spontaneum, MapMan bin assignment (PLAZA 5.0)

Identifier: 6.3.3.3
Parent bin: Nucleotide metabolism > deoxynucleotides > catabolism

Genes assigned to this bin (4):
Sspon.03G0018670-1A, Sspon.03G0018670-2B, Sspon.03G0018670-3C, Sspon.03G0018670-4D
